AGORA2 Lachnospiraceae nov ERR2221161: Phenylalanine metabolism
Organism: Lachnospiraceae nov ERR2221161
9 reactions and 10 genes.
Reactions are grouped by the subsystem they have in other AGORA2 strains.

- D-Erythrose 4-phosphate + H2O + Phosphoenolpyruvate => 2-Dehydro-3-deoxy-D-arabino-heptonate 7-phosphate + phosphate in the cytoplasm. 3-deoxy-D-arabino-heptulosonate 7-phosphate synthetase (EC 4.1.2.15), encoded by ERR2221161.contigs.RAST.CDS.2505 and unknown genes.
- 2-Dehydro-3-deoxy-D-arabino-heptonate 7-phosphate => 3-Dehydroquinate + phosphate in the cytoplasm. 3-dehydroquinate synthase (EC 4.2.3.4), encoded by ERR2221161.contigs.RAST.CDS.2415.
- L-Arogenate + Oxaloacetate <=> L-aspartate + Prephenate in the cytoplasm. L-arogenate:2-oxoglutarate aminotransferase (EC 2.6.1.57), encoded by ERR2221161.contigs.RAST.CDS.2118.
- H+ + Prephenate => CO2 + H2O + keto-phenylpyruvate in the cytoplasm. prephenate dehydratase (EC 4.2.1.51), encoded by ERR2221161.contigs.RAST.CDS.866.
- 2-Oxoglutarate + L-phenylalanine <=> L-glutamate + keto-phenylpyruvate in the cytoplasm. Phenylalanine Transaminase (EC 2.6.1.1, 2.6.1.42, 2.6.1.5, 2.6.1.57, 2.6.1.58, 2.6.1.9), encoded by ERR2221161.contigs.RAST.CDS.2118 or (ERR2221161.contigs.RAST.CDS.661 and unknown gene).
- 3-Dehydroshikimate + H+ + NADPH <=> NADP+ + Shikimate in the cytoplasm. shikimate dehydrogenase (EC 1.1.1.25), encoded by ERR2221161.contigs.RAST.CDS.1754.
- ATP + Shikimate => ADP + H+ + Shikimate 5-phosphate in the cytoplasm. shikimate kinase (EC 2.7.1.71), encoded by ERR2221161.contigs.RAST.CDS.1755 or ERR2221161.contigs.RAST.CDS.1964.
- Phosphoenolpyruvate + Shikimate 5-phosphate <=> 5-O-(1-Carboxyvinyl)-3-phosphoshikimate + phosphate in the cytoplasm. 3-phosphoshikimate 1-carboxyvinyltransferase (EC 2.5.1.19), encoded by ERR2221161.contigs.RAST.CDS.2576.
- 5-O-(1-Carboxyvinyl)-3-phosphoshikimate => chorismate + phosphate in the cytoplasm. chorismate synthase (EC 4.2.3.5), encoded by ERR2221161.contigs.RAST.CDS.2289.